Prephenate biosynthesis in Slackia piriformis YIT 12062

Class: Metabolic intermediate biosynthesis. Proteins placed by automatic annotation (unreviewed entries).

Sub-pathway: prephenate from chorismate
Step 1 of 1: chorismate mutase (EC 5.4.99.5); prephenate dehydratase (EC 4.2.1.51). Genes: HMPREF9451_00709 (K0YXP5)
  chorismate = prephenate [RHEA:13897]
  prephenate + H(+) = 3-phenylpyruvate + CO2 + H2O [RHEA:21648]
